2592068.3 (emmamglass/ProbioticsAndWomensHealth): Glycolysis / Gluconeogenesis
Organism: Tsukamurella conjunctivitidis
31 reactions and 83 genes.
The model file names no subsystems; reactions are grouped by the subsystem or pathway that their identifiers have in BiGG, VMH, KEGG or MetaCyc, so a group may be only a fragment of its pathway.
Identifiers like rge:RGE_44310 are KEGG genes, often of other species, which seem to stand in for this genome's matching genes.

- 3-Phosphoglycerate <=> 2-Phospho-D-glycerate in the cytosol. 2-Phospho-D-glycerate 2,3-phosphomutase (EC 5.4.2.1, 5.4.2.11, 5.4.2.12), encoded by rge:RGE_44310 or mph:MLP_17010 or psf:PSE_0524 or rta:Rta_07180 or mbry:B1812_20140 or tsm:ASU32_03325.
- 2-Phospho-D-glycerate <=> H2O + Phosphoenolpyruvate in the cytosol. 14-3-2-protein (EC 4.2.1.11), encoded by pfla:Pflav_081640 or tsm:ASU32_05665.
- Oxaloacetate + GTP <=> CO2 + GDP + Phosphoenolpyruvate in the cytosol. Gtp:Oxaloacetate Carboxy-Lyase (Adding Gtp;Phosphoenolpyruvate-Forming) (EC 4.1.1.32), encoded by tsm:ASU32_02105 or tbz:BK011_03200.
- ADP + Phosphoenolpyruvate + H+ <=> ATP + Pyruvate in the cytosol. ATP:pyruvate 2-O-phosphotransferase (EC 2.7.1.40), encoded by tsm:ASU32_13745.
- Pyruvate + TPP + H+ => 2-Hydroxyethyl-ThPP + CO2 in the cytosol. pyruvate dehydrogenase E1 component alpha subunit (EC 1.2.4.1, 2.2.1.6, 4.1.1.1), encoded by soo:FBF35_04795 or cbw:RR42_m1489 or tpr:Tpau_2863 or tsm:ASU32_11460 or tsm:ASU32_16155 or tsm:ASU32_14210 or tsm:ASU32_14205 or tsm:ASU32_15175.
- Lipoamide + 2-Hydroxyethyl-ThPP <=> TPP + S-Acetyldihydrolipoamide in the cytosol. 2-(alpha-Hydroxyethyl)thiamine diphosphate:lipoamide (EC 1.2.4.1), encoded by soo:FBF35_04795 or cbw:RR42_m1489 or tsm:ASU32_14210 or tsm:ASU32_14205 or tsm:ASU32_15175.
- Acetyl-CoA + Dihydrolipoamide <=> CoA + S-Acetyldihydrolipoamide in the cytosol. DIHYDLIPACETRANS-RXN (EC 2.3.1.12), encoded by vmo:VMUT_1161 or elq:Ga0102493_111515 or tsm:ASU32_14215.
- Glucose-1-phosphate <=> D-glucose-6-phosphate in the cytosol. Phosphoglucomutase (EC 5.4.2.2, 5.4.2.5), encoded by salx:SALLE_v1c03860 or tsm:ASU32_17110.
- D-glucose-6-phosphate <=> beta-D-Glucose 6-phosphate in the cytosol. Glucose-6-Phosphate Isomerase (EC 5.1.3.15, 5.3.1.9), encoded by sniv:SFSGTM_15350 or tsm:ASU32_04740 or pfla:Pflav_061720.
- ATP + beta-D-Glucose <=> ADP + H+ + beta-D-Glucose 6-phosphate in the cytosol. Glucokinase (EC 2.7.1.1, 2.7.1.2), encoded by mhos:CXR34_04550 or art:Arth_0580 or myl:C3E77_01360 or tmr:Tmar_0507 or tsm:ASU32_14710 or tsm:ASU32_06360.
- beta-D-Glucose 6-phosphate <=> D-fructose-6-phosphate in the cytosol. Glucose-6-Phosphate Isomerase (EC 5.3.1.9), encoded by sniv:SFSGTM_15350 or tsm:ASU32_04740 or pfla:Pflav_061720.
- Ethanol + NAD <=> NADH + H+ + Acetaldehyde in the cytosol. ALCOHOL-DEHYDROG-RXN (EC 1.1.1.1, 1.1.1.71), encoded by mdx:BTO20_12475 or lic:LIC_11586 or nfa:NFA_35620 or salc:C2138_00880 or sve:SVEN_6776 or tsm:ASU32_17950 or pala:CO695_14160 or lbj:LBJ_2359 or bul:BW21_1944 or nzo:SAMEA4504057_0298 or rpb:RPB_1148 or rpe:RPE_2019 or rha:RHA1_ro11170 or ret:RHE_PF00203 or pca:Pcar_2506 or tpr:Tpau_3448.
- Acetaldehyde + H2O + NAD <=> NADH + Acetate + 2 H+ in the cytosol. Aldehyde Dehydrogenase, Putative (Aldh) (EC 1.2.1.3, 1.2.1.5), encoded by tsm:ASU32_21110 or sld:T261_0279 or fal:FRAAL0200 or lne:FZC33_20195.
- H2O + NADP + Acetaldehyde <=> NADPH + Acetate + 2 H+ in the cytosol. Aldehyde Dehydrogenase, Putative / Antiquitin, Putative (EC 1.2.1.3, 1.2.1.4, 1.2.1.5), encoded by tpr:Tpau_4058.
- ATP + CoA + Acetate <=> ADP + Phosphate + Acetyl-CoA in the cytosol. Acetate--Coa Ligase (Adp-Forming) (EC 6.2.1.13), encoded by trl:A3L10_00355.
- ATP + CoA + Acetate => PPi + AMP + Acetyl-CoA + H+ in the cytosol. Acetyl-Coa Synthetase (EC 6.2.1.1), encoded by msv:Mesil_1587 or tsm:ASU32_22185 or thc:TCCBUS3UF1_8380 or mpi:Mpet_1079 or tsm:ASU32_06310.
- ATP + 3-Phosphoglycerate <=> 1,3-Bisphospho-D-glycerate + ADP in the cytosol. 3-PGK (EC 2.7.2.3), encoded by tsm:ASU32_14005.
- NAD + Phosphate + Glyceraldehyde3-phosphate <=> NADH + H+ + 1,3-Bisphospho-D-glycerate in the cytosol. 3-phosphoglyceraldehyde dehydrogenase (EC 1.2.1.12, 1.2.1.59), encoded by tsm:ASU32_14010 or tsm:ASU32_18055 or tsm:ASU32_15275.
- Dihydrolipoamide-E + NAD <=> NADH + H+ + Enzyme N6-(lipoyl)lysine in the cytosol. Enzyme N6-(Dihydrolipoyl)Lysine:Nad+ Oxidoreductase; Dihydrolipoyl Dehydrogenase (EC 1.8.1.4), encoded by nbr:O3I_019205 or cthm:CFE_2278 or fer:FNB15_14960 or pri:PRIO_4956 or tpr:Tpau_3674.
- D-Glucose <=> beta-D-Glucose in the cytosol. Aldose 1-epimerase (EC 5.1.3.3), encoded by tsm:ASU32_04550.
- H2O + Glucose-1-phosphate => Phosphate + ALPHA-D-GLUCOSE in the cytosol. Alpha-D-Glucose-1-Phosphate Phosphohydrolase (EC 3.1.3.10), encoded by svt:SVTN_34420 or tsc:TSC_c21460.
- ATP + ALPHA-D-GLUCOSE <=> 6-O-phosphonato-alpha-D-glucopyranose + ADP + H+ in the cytosol. ATP:alpha-D-glucose 6-phosphotransferase (EC 2.7.1.1, 2.7.1.2), encoded by mhos:CXR34_04550 or art:Arth_0580 or myl:C3E77_01360 or tmr:Tmar_0507 or tsm:ASU32_14710 or tsm:ASU32_06360.
- 6-O-phosphonato-alpha-D-glucopyranose <=> 6-O-phosphonato-beta-D-fructofuranose in the cytosol. RXN-6182 (EC 5.3.1.9), encoded by sniv:SFSGTM_15350 or tsm:ASU32_04740 or pfla:Pflav_061720.
- H2O + 1,6-di-O-phosphonato-beta-D-fructofuranose <=> Phosphate + 6-O-phosphonato-beta-D-fructofuranose in the cytosol. D-fructose 1,6-diphosphatase (EC 3.1.3.11), encoded by tsm:ASU32_05955.
- ATP + 6-O-phosphonato-beta-D-fructofuranose <=> ADP + H+ + 1,6-di-O-phosphonato-beta-D-fructofuranose in the cytosol. 6-phosphofructokinase (EC 2.7.1.11), encoded by tsm:ASU32_18075 or soo:FBF35_08280 or tsm:ASU32_16195 or tpr:Tpau_2871.
- 1,6-di-O-phosphonato-beta-D-fructofuranose <=> Glycerone-phosphate + Glyceraldehyde3-phosphate in the cytosol. 1,6-Diphosphofructose aldolase (EC 4.1.2.13), encoded by cap:CLDAP_34980 or paus:NCTC13651_00120 or tsm:ASU32_02745.
- Glyceraldehyde3-phosphate <=> Glycerone-phosphate in the cytosol. Triosephosphate Isomerase (EC 5.3.1.1), encoded by ths:TES1_1820 or tsm:ASU32_14000.
- Protein N-pros-phosphohistidine + ALPHA-D-GLUCOSE <=> Protein histidine + 6-O-phosphonato-alpha-D-glucopyranose in the cytosol. Protein-N(pai)-phosphohistidine:sugar N(pai)-phosphotransferase (EC 2.7.1.69), encoded by tsm:ASU32_04200.
- Salicin + Protein N-pros-phosphohistidine <=> Salicin-6P + Protein histidine in the cytosol. Protein-N(pai)-phosphohistidine:sugar N(pai)-phosphotransferase (EC 2.7.1.69), encoded by tsm:ASU32_04200.
- Ursin + Protein N-pros-phosphohistidine <=> Arbutin-6P + Protein histidine in the cytosol. Protein-N(pai)-phosphohistidine:sugar N(pai)-phosphotransferase (EC 2.7.1.69), encoded by tsm:ASU32_04200.
- Oxaloacetate + ITP => CO2 + Phosphoenolpyruvate + IDP in the cytosol. Itp:Oxaloacetate Carboxy-Lyase (Adding Itp; Phosphoenolpyruvate-Forming) (EC 4.1.1.32), encoded by tsm:ASU32_02105 or tbz:BK011_03200.